Pathway: Riboflavin metabolism - Arcobacter venerupis
KEGG pathway avp00740
Organism: Arcobacter venerupis (Prokaryotes > Bacteria > Campylobacterota > Arcobacter)
Derived from the reference map by orthology, which does not show that the pathway is active here.
Class: Metabolism > Metabolism of cofactors and vitamins

Riboflavin biosynthesis, plants and bacteria, GTP => riboflavin/FMN/FAD (module M00125, partly present)
Step 1: GTP => 2,5-Diamino-6-(5-phospho-D-ribosylamino)pyrimidin-4(3H)-one. GTP + 4 H2O <=> Formate + 2,5-Diamino-6-(5-phospho-D-ribosylamino)pyrimidin-4(3H)-one + 2 Orthophosphate (R00425, EC 3.5.4.25). Catalysed by GTP cyclohydrolase II: ribA1 (AVENP_0196), AVENP_0623, ribA2 (AVENP_1578); 3,4-dihydroxy 2-butanone 4-phosphate synthase / GTP cyclohydrolase II: ribAB (AVENP_1588).
Step 2: 2,5-Diamino-6-(5-phospho-D-ribosylamino)pyrimidin-4(3H)-one => 5-Amino-6-(5'-phosphoribosylamino)uracil. 2,5-Diamino-6-(5-phospho-D-ribosylamino)pyrimidin-4(3H)-one + H2O <=> 5-Amino-6-(5'-phosphoribosylamino)uracil + Ammonia (R03459, EC 3.5.4.26). Catalysed by diaminohydroxyphosphoribosylaminopyrimidine deaminase / 5-amino-6-(5-phosphoribosylamino)uracil reductase: ribD (AVENP_2750).
Step 3: 5-Amino-6-(5'-phosphoribosylamino)uracil => 5-Amino-6-(5'-phospho-D-ribitylamino)uracil. 5-Amino-6-(5'-phospho-D-ribitylamino)uracil + NADP+ <=> 5-Amino-6-(5'-phosphoribosylamino)uracil + NADPH + H+ (R03458, EC 1.1.1.193). Catalysed by diaminohydroxyphosphoribosylaminopyrimidine deaminase / 5-amino-6-(5-phosphoribosylamino)uracil reductase: ribD.
Step 4: 5-Amino-6-(5'-phospho-D-ribitylamino)uracil => 5-Amino-6-(1-D-ribitylamino)uracil. Reaction R07280. No gene is listed for this step.
Step 5: New starting compound: D-Ribulose 5-phosphate => L-3,4-Dihydroxybutan-2-one 4-phosphate. D-Ribulose 5-phosphate <=> L-3,4-Dihydroxybutan-2-one 4-phosphate + Formate (R07281, EC 4.1.99.12). Catalysed by 3,4-dihydroxy 2-butanone 4-phosphate synthase: ribB (AVENP_0434); 3,4-dihydroxy 2-butanone 4-phosphate synthase / GTP cyclohydrolase II: ribAB.
Step 6: 5-Amino-6-(1-D-ribitylamino)uracil + L-3,4-Dihydroxybutan-2-one 4-phosphate => 6,7-Dimethyl-8-(D-ribityl)lumazine. 5-Amino-6-(1-D-ribitylamino)uracil + L-3,4-Dihydroxybutan-2-one 4-phosphate <=> 6,7-Dimethyl-8-(D-ribityl)lumazine + 2 H2O + Orthophosphate (R04457, EC 2.5.1.78). Catalysed by 6,7-dimethyl-8-ribityllumazine synthase: ribH (AVENP_2485).
Step 7: 6,7-Dimethyl-8-(D-ribityl)lumazine => Riboflavin. 2 6,7-Dimethyl-8-(D-ribityl)lumazine <=> Riboflavin + 5-Amino-6-(1-D-ribitylamino)uracil (R00066, EC 2.5.1.9). Catalysed by riboflavin synthase: ribE (AVENP_2996).
Step 8: Riboflavin => FMN. ATP + Riboflavin <=> ADP + FMN (R00549, EC 2.7.1.26). Catalysed by riboflavin kinase / FMN adenylyltransferase: ribF (AVENP_2510).
Step 9: FMN => FAD. ATP + FMN <=> Diphosphate + FAD (R00161, EC 2.7.7.2). Catalysed by riboflavin kinase / FMN adenylyltransferase: ribF.

Further reactions
- FMN => Reduced FMN. Reduced FMN + NAD+ <=> FMN + NADH + H+ (R05705, EC 1.5.1.39). Catalysed by FMN reductase [NAD(P)H]: rdxA (AVENP_1774).
- Reduced FMN => Dimethylbenzimidazole. Reduced FMN + Oxygen <=> Dimethylbenzimidazole + D-Erythrose 4-phosphate + H2O (R09083, EC 1.13.11.79). Catalysed by 5,6-dimethylbenzimidazole synthase: bluB (AVENP_0115).
- Dimethylallyl phosphate + Reduced FMN => Prenylated FMNH2. Dimethylallyl phosphate + Reduced FMN <=> Prenylated FMNH2 + Orthophosphate (R11225, EC 2.5.1.129). Catalysed by flavin prenyltransferase: ubiX (AVENP_1866).
- FMN => Reduced FMN. Reduced FMN + NADP+ <=> FMN + NADPH + H+ (R05706, EC 1.5.1.39). Catalysed by FMN reductase [NAD(P)H]: rdxA.
